CDK5RAP3: predicted functional interactions
Reactome functional interaction network. Organism: Homo sapiens.

CDK5RAP3 has a predicted functional interaction (classifier score) with DDRGK1 (0.96), UFL1 (0.95).